DTDP-L-rhamnose biosynthesis in Muricaecibacterium torontonense

Class: Carbohydrate biosynthesis. Proteins placed by automatic annotation (unreviewed entries).

Other members. Genes: E5334_00265 (A0A4S2F5N9)
